Organism: Falsiruegeria litorea R37. Proteins placed by automatic annotation (unreviewed entries).

Sub-pathway: 3-deoxy-D-manno-octulosonate from D-ribulose 5-phosphate
Step 2 of 3: 3-deoxy-8-phosphooctulonate synthase (EC 2.5.1.55). Genes: kdsA (TRL7639_01154, A0A1Y5S3A5)
  D-arabinose 5-phosphate + phosphoenolpyruvate + H2O = 3-deoxy-alpha-D-manno-2-octulosonate-8-phosphate + phosphate [RHEA:14053]

Pathway: 3-deoxy-D-manno-octulosonate biosynthesis (carbohydrate biosynthesis) in Falsiruegeria litorea R37.
